RNA biosynthesis > RNA polymerase II-dependent transcription > transcription initiation > SNAP snRNA transcription factor complex > component *(SNAPC3/SRD2)
Solanum tuberosum, MapMan bin assignment (Mercator4 v7, UniTato)

Identifier: 14.3.3.7.2
Parent bin: RNA biosynthesis > RNA polymerase II-dependent transcription > transcription initiation > SNAP snRNA transcription factor complex

Genes assigned to this bin (1):
- Soltu.DM.10G004880
